Pathway: Citrate cycle (TCA cycle) - Prunus avium (sweet cherry)
KEGG pathway pavi00020
Organism: Prunus avium (sweet cherry) (Eukaryotes > Plants > Eudicots > Rose family)
The steps and any description are KEGG's general ones. This genome's genes are matched to them by orthology.
Class: Metabolism > Carbohydrate metabolism

The citrate cycle (TCA cycle, Krebs cycle) is an important aerobic pathway for the final steps of the oxidation of carbohydrates and fatty acids. The cycle starts with acetyl-CoA, the activated form of acetate, derived from glycolysis and pyruvate oxidation for carbohydrates and from beta oxidation of fatty acids. The two-carbon acetyl group in acetyl-CoA is transferred to the four-carbon compound of oxaloacetate to form the six-carbon compound of citrate. In a series of reactions two carbons in citrate are oxidized to CO2 and the reaction pathway supplies NADH for use in the oxidative phosphorylation and other metabolic processes. The pathway also supplies important precursor metabolites including 2-oxoglutarate. At the end of the cycle the remaining four-carbon part is transformed back to oxaloacetate. According to the genome sequence data, many organisms seem to lack genes for the full cycle, but contain genes for specific segments.

[Citrate cycle, first carbon oxidation, oxaloacetate => 2-oxoglutarate (module M00010, complete in this genome)]
1. Oxaloacetate + Acetyl-CoA <=> Citrate. Citrate + CoA <=> Acetyl-CoA + H2O + Oxaloacetate (R00351, EC 2.3.3.1). Catalysed by citrate synthase: 110744480, ATCS (110772125).
2. Citrate <=> Isocitrate. Citrate <=> cis-Aconitate + H2O (R01325, EC 4.2.1.3). Catalysed by aconitate hydratase: 110761354, 110764244. Then: Isocitrate <=> cis-Aconitate + H2O (R01900, EC 4.2.1.3). Catalysed by aconitate hydratase: 110761354, 110764244. Alternatively: Citrate <=> Isocitrate (R01324, EC 4.2.1.3). Catalysed by aconitate hydratase: 110761354, 110764244.
3. Isocitrate => 2-Oxoglutarate. Isocitrate + NADP+ <=> Oxalosuccinate + NADPH + H+ (R01899, EC 1.1.1.42). Catalysed by isocitrate dehydrogenase: 110746469, 110762040, CICDH (110765103). Then: Oxalosuccinate <=> 2-Oxoglutarate + CO2 (R00268, EC 1.1.1.42). Catalysed by isocitrate dehydrogenase: 110746469, 110762040, CICDH. Alternatively: Isocitrate + NADP+ <=> 2-Oxoglutarate + CO2 + NADPH + H+ (R00267, EC 1.1.1.42). Catalysed by isocitrate dehydrogenase: 110746469, 110762040, CICDH. Alternatively: Isocitrate + NAD+ <=> 2-Oxoglutarate + CO2 + NADH + H+ (R00709, EC 1.1.1.41). Catalysed by isocitrate dehydrogenase (NAD+): IDH-V (110744334), 110754745, 110772763.

[Pyruvate oxidation, pyruvate => acetyl-CoA (module M00307, complete in this genome)]
1. Pyruvate + Thiamin diphosphate => 2-(alpha-Hydroxyethyl)thiamine diphosphate. Pyruvate + Thiamin diphosphate <=> 2-(alpha-Hydroxyethyl)thiamine diphosphate + CO2 (R00014, EC 1.2.4.1). Catalysed by pyruvate dehydrogenase E1 component subunit alpha: 110760796, 110764047; pyruvate dehydrogenase E1 component subunit beta: MAB1 (110745104), 110774041.
2. 2-(alpha-Hydroxyethyl)thiamine diphosphate + Enzyme N6-(lipoyl)lysine <=> [Dihydrolipoyllysine-residue acetyltransferase] S-acetyldihydrolipoyllysine + Thiamin diphosphate (R03270, EC 1.2.4.1). Catalysed by pyruvate dehydrogenase E1 component subunit alpha: 110760796, 110764047; pyruvate dehydrogenase E1 component subunit beta: MAB1, 110774041.
3. [Dihydrolipoyllysine-residue acetyltransferase] S-acetyldihydrolipoyllysine <=> Acetyl-CoA + Enzyme N6-(dihydrolipoyl)lysine. Acetyl-CoA + Enzyme N6-(dihydrolipoyl)lysine <=> CoA + [Dihydrolipoyllysine-residue acetyltransferase] S-acetyldihydrolipoyllysine (R02569, EC 2.3.1.12). Catalysed by pyruvate dehydrogenase E2 component (dihydrolipoyllysine-residue acetyltransferase): EMB3003 (110756244), LTA2 (110757160), 110759460, LTA3 (110765520).
Alternative to steps 1-3: Pyruvate => Acetyl-CoA. Pyruvate + CoA + NAD+ <=> Acetyl-CoA + CO2 + NADH + H+ (R00209, EC 1.2.1.104). Catalysed by pyruvate dehydrogenase E1 component subunit alpha: 110760796, 110764047; pyruvate dehydrogenase E1 component subunit beta: MAB1, 110774041; dihydrolipoyl dehydrogenase: 110751855, 110759962, 110763925; pyruvate dehydrogenase E2 component (dihydrolipoyllysine-residue acetyltransferase): EMB3003, LTA2, 110759460, LTA3.
4. Enzyme N6-(dihydrolipoyl)lysine <=> Enzyme N6-(lipoyl)lysine. Enzyme N6-(dihydrolipoyl)lysine + NAD+ <=> Enzyme N6-(lipoyl)lysine + NADH + H+ (R07618, EC 1.8.1.4). Catalysed by dihydrolipoyl dehydrogenase: 110751855, 110759962, 110763925.

[Citrate cycle (TCA cycle, Krebs cycle) (module M00009, partly present)]
1. Acetyl-CoA + Oxaloacetate <=> Citrate. Reaction R00351 (110744480, ATCS), as in step 1 of module M00010.
2. Citrate <=> Isocitrate. Reaction R01325 (110761354, 110764244), as in step 2 of module M00010. Then: Reaction R01900 (110761354, 110764244), as in step 2 of module M00010. Alternatively: Reaction R01324 (110761354, 110764244), as in step 2 of module M00010.
3. Isocitrate => 2-Oxoglutarate. Reaction R01899 (110746469, 110762040, CICDH), as in step 3 of module M00010. Then: Reaction R00268 (110746469, 110762040, CICDH), as in step 3 of module M00010. Alternatively: Reaction R00267 (110746469, 110762040, CICDH), as in step 3 of module M00010. Alternatively: Reaction R00709 (IDH-V, 110754745, 110772763), as in step 3 of module M00010.
4. 2-Oxoglutarate + Enzyme N6-(lipoyl)lysine => [Dihydrolipoyllysine-residue succinyltransferase] S-succinyldihydrolipoyllysine. 2-Oxoglutarate + Thiamin diphosphate <=> 3-Carboxy-1-hydroxypropyl-ThPP + CO2 (R00621, EC 1.2.4.2). Catalysed by 2-oxoglutarate dehydrogenase E1 component: 110756644, 110756645. Then: 3-Carboxy-1-hydroxypropyl-ThPP + Enzyme N6-(lipoyl)lysine <=> [Dihydrolipoyllysine-residue succinyltransferase] S-succinyldihydrolipoyllysine + Thiamin diphosphate (R03316, EC 1.2.4.2). Catalysed by 2-oxoglutarate dehydrogenase E1 component: 110756644, 110756645. Alternatively: 2-Oxoglutarate + Enzyme N6-(lipoyl)lysine <=> [Dihydrolipoyllysine-residue succinyltransferase] S-succinyldihydrolipoyllysine + CO2 (R01700, EC 1.2.4.2). Catalysed by 2-oxoglutarate dehydrogenase E1 component: 110756644, 110756645.
5. [Dihydrolipoyllysine-residue succinyltransferase] S-succinyldihydrolipoyllysine <=> Succinyl-CoA + Enzyme N6-(dihydrolipoyl)lysine. Succinyl-CoA + Enzyme N6-(dihydrolipoyl)lysine <=> CoA + [Dihydrolipoyllysine-residue succinyltransferase] S-succinyldihydrolipoyllysine (R02570, EC 2.3.1.61). Catalysed by 2-oxoglutarate dehydrogenase E2 component (dihydrolipoamide succinyltransferase): 110752818, 110764273.
6. Enzyme N6-(dihydrolipoyl)lysine <=> Enzyme N6-(lipoyl)lysine. Reaction R07618 (110751855, 110759962, 110763925), as in step 4 of module M00307.
7. Succinyl-CoA <=> Succinate. GTP + Succinate + CoA <=> GDP + Orthophosphate + Succinyl-CoA (R00432, EC 6.2.1.4). Catalysed by succinyl-CoA synthetase alpha subunit: 110747169; succinyl-CoA synthetase beta subunit: 110757482. Alternatively: ITP + Succinate + CoA <=> IDP + Orthophosphate + Succinyl-CoA (R00727, EC 6.2.1.4). Catalysed by succinyl-CoA synthetase alpha subunit: 110747169; succinyl-CoA synthetase beta subunit: 110757482.
8. Succinate <=> Fumarate. Quinone + Succinate <=> Hydroquinone + Fumarate (R02164, EC 1.3.5.1). Catalysed by succinate dehydrogenase (ubiquinone) flavoprotein subunit: SDH1-1 (110773605); succinate dehydrogenase (ubiquinone) iron-sulfur subunit: 110755946, 110768786, 110768787.
9. Fumarate <=> (S)-Malate. (S)-Malate <=> Fumarate + H2O (R01082, EC 4.2.1.2). Catalysed by fumarate hydratase, class II: FUM1 (110749388).
10. (S)-Malate <=> Oxaloacetate. (S)-Malate + NAD+ <=> Oxaloacetate + NADH + H+ (R00342, EC 1.1.1.37). Catalysed by malate dehydrogenase: 110748679, C-NAD-MDH1 (110748944), 110760310; malate dehydrogenase: 110745262, 110755010, 110757231, MDH (110762351), 110771779.

[Further reactions]
Acetyl-CoA + Oxaloacetate <=> Citrate. ATP + Citrate + CoA <=> ADP + Orthophosphate + Acetyl-CoA + Oxaloacetate (R00352, EC 2.3.3.8). Catalysed by ATP citrate (pro-S)-lyase: 110752176, 110753199, ACLB-1 (110771135).
Oxaloacetate => Phosphoenolpyruvate. ATP + Oxaloacetate <=> ADP + Phosphoenolpyruvate + CO2 (R00341, EC 4.1.1.49). Catalysed by phosphoenolpyruvate carboxykinase (ATP): 110763885, 110772055.

[Compounds on the reference map, across all species]
Pyruvate; Acetyl-CoA; 2-Oxoglutarate; Oxaloacetate; Succinate; Thiamin diphosphate; Phosphoenolpyruvate; Succinyl-CoA; Fumarate; (S)-Malate; Citrate; Isocitrate; cis-Aconitate; 2-(alpha-Hydroxyethyl)thiamine diphosphate; Oxalosuccinate; 3-Carboxy-1-hydroxypropyl-ThPP; Enzyme N6-(lipoyl)lysine; Enzyme N6-(dihydrolipoyl)lysine; [Dihydrolipoyllysine-residue succinyltransferase] S-succinyldihydrolipoyllysine; [Dihydrolipoyllysine-residue acetyltransferase] S-acetyldihydrolipoyllysine

[Modules complete in this genome]
Citrate cycle, first carbon oxidation, oxaloacetate => 2-oxoglutarate (M00010)
Gluconeogenesis, oxaloacetate => fructose-6P (M00003)
Pyruvate oxidation, pyruvate => acetyl-CoA (M00307)

[Related pathways]
Glycolysis / Gluconeogenesis; Ascorbate and aldarate metabolism; Fatty acid biosynthesis; Fatty acid elongation; Fatty acid degradation; Oxidative phosphorylation; Arginine biosynthesis; Alanine, aspartate and glutamate metabolism; Valine, leucine and isoleucine degradation; Tyrosine metabolism; D-Amino acid metabolism; Glyoxylate and dicarboxylate metabolism
